Cobalamine/B12 biosynthesis in Neokomagataea tanensis AH13 NBRC 106556

Genome GCF_006542335.1 (Alphaproteobacteria); 2 of 24 orthologous groups present.

- CysG, Uroporphyrinogen-III C-methyltransferase (COG0007; EC 2.1.1.107): D5366_RS07370 (WP_141492924.1, 473 aa)
- CobT2, Cobalamin biosynthesis cobaltochelatase CobT subunit (COG4547; EC 6.6.1.2): D5366_RS00270 (WP_141491797.1, 633 aa)
Not found in this genome: CobF (COG2243), CobJ (COG1010), CobM (COG2875), CobK (COG2099), CobL (COG2241), CobL (COG2242), CobH (COG2082), CobB (COG1797), CobN (COG1429), BtuR (COG2109), PduO (COG2096), CobQ (COG1492), CbiB (COG1270), CobY (COG2266), CobU (COG2087), CobS (COG0368), CbiK (COG4822), SirB (COG2138), CbiG (COG2073), CbiD (COG1903), CobT (COG2038), CbiZ (COG1865)
